# Valine, leucine and isoleucine degradation - Mus musculus (house mouse)
KEGG pathway mmu00280
Organism: Mus musculus (house mouse) (Eukaryotes > Animals > Mammals > Rodents)
Class: Metabolism > Amino acid metabolism

[Leucine degradation, leucine => acetoacetate + acetyl-CoA (module M00036, complete in this genome)]
Step 1: L-Leucine <=> 4-Methyl-2-oxopentanoate. L-Leucine + 2-Oxoglutarate <=> 4-Methyl-2-oxopentanoate + L-Glutamate (R01090, EC 2.6.1.42). Catalysed by branched-chain amino acid aminotransferase: Bcat1 (12035), Bcat2 (12036).
Step 2: 4-Methyl-2-oxopentanoate + Enzyme N6-(lipoyl)lysine => [Dihydrolipoyllysine-residue (2-methylpropanoyl)transferase] S-(3-methylbutanoyl)dihydrolipoyllysine. 4-Methyl-2-oxopentanoate + Thiamin diphosphate <=> 3-Methyl-1-hydroxybutyl-ThPP + CO2 (R07601, EC 1.2.4.4). Catalysed by 2-oxoisovalerate dehydrogenase E1 component subunit alpha: Bckdha (12039); 2-oxoisovalerate dehydrogenase E1 component subunit beta: Bckdhb (12040). Then: 3-Methyl-1-hydroxybutyl-ThPP + Enzyme N6-(lipoyl)lysine <=> [Dihydrolipoyllysine-residue (2-methylpropanoyl)transferase] S-(3-methylbutanoyl)dihydrolipoyllysine + Thiamin diphosphate (R07602, EC 1.2.4.4). Catalysed by 2-oxoisovalerate dehydrogenase E1 component subunit alpha: Bckdha; 2-oxoisovalerate dehydrogenase E1 component subunit beta: Bckdhb.
Step 3: [Dihydrolipoyllysine-residue (2-methylpropanoyl)transferase] S-(3-methylbutanoyl)dihydrolipoyllysine => 3-Methylbutanoyl-CoA + Enzyme N6-(dihydrolipoyl)lysine. 3-Methylbutanoyl-CoA + Enzyme N6-(dihydrolipoyl)lysine <=> CoA + [Dihydrolipoyllysine-residue (2-methylpropanoyl)transferase] S-(3-methylbutanoyl)dihydrolipoyllysine (R04097, EC 2.3.1.168). Catalysed by 2-oxoisovalerate dehydrogenase E2 component (dihydrolipoyl transacylase): Dbt (13171).
Step 4: Enzyme N6-(dihydrolipoyl)lysine => Enzyme N6-(lipoyl)lysine. Enzyme N6-(dihydrolipoyl)lysine + NAD+ <=> Enzyme N6-(lipoyl)lysine + NADH + H+ (R07618, EC 1.8.1.4). Catalysed by dihydrolipoyl dehydrogenase: Dld (13382).
Step 5: From the product of step 3: 3-Methylbutanoyl-CoA => 3-Methylcrotonyl-CoA. 3-Methylbutanoyl-CoA + FAD <=> 3-Methylcrotonyl-CoA + FADH2 (R04095, EC 1.3.8.4, 1.3.8.7). Catalysed by acyl-CoA dehydrogenase: Acadm (11364); isovaleryl-CoA dehydrogenase: Ivd (56357).
Step 6: 3-Methylcrotonyl-CoA => 3-Methylglutaconyl-CoA. ATP + 3-Methylcrotonyl-CoA + HCO3- <=> ADP + Orthophosphate + 3-Methylglutaconyl-CoA (R04138, EC 6.4.1.4). Catalysed by 3-methylcrotonyl-CoA carboxylase alpha subunit: Mccc1 (72039); 3-methylcrotonyl-CoA carboxylase beta subunit: Mccc2 (78038).
Step 7: 3-Methylglutaconyl-CoA <=> (S)-3-Hydroxy-3-methylglutaryl-CoA. (S)-3-Hydroxy-3-methylglutaryl-CoA <=> 3-Methylglutaconyl-CoA + H2O (R02085, EC 4.2.1.18). Catalysed by methylglutaconyl-CoA hydratase: Auh (11992).
Step 8: (S)-3-Hydroxy-3-methylglutaryl-CoA => Acetoacetate. (S)-3-Hydroxy-3-methylglutaryl-CoA <=> Acetyl-CoA + Acetoacetate (R01360, EC 4.1.3.4). Catalysed by hydroxymethylglutaryl-CoA lyase: Hmgcl (15356), Hmgcll1 (208982).

[Propanoyl-CoA metabolism, propanoyl-CoA => succinyl-CoA (module M00741, complete in this genome)]
Step 1: Propanoyl-CoA => (S)-Methylmalonyl-CoA. ATP + Propanoyl-CoA + HCO3- <=> ADP + Orthophosphate + (S)-Methylmalonyl-CoA (R01859, EC 6.4.1.3). Catalysed by propionyl-CoA carboxylase alpha subunit: Pcca (110821); propionyl-CoA carboxylase beta subunit: Pccb (66904).
Step 2: (S)-Methylmalonyl-CoA <=> (R)-Methylmalonyl-CoA. (R)-Methylmalonyl-CoA <=> (S)-Methylmalonyl-CoA (R02765, EC 5.1.99.1). Catalysed by methylmalonyl-CoA/ethylmalonyl-CoA epimerase: Mcee (73724).
Step 3: (R)-Methylmalonyl-CoA <=> Succinyl-CoA (R00833, EC 5.4.99.2). Catalysed by methylmalonyl-CoA mutase: Mmut (17850).

[Further reactions]
3-Methyl-2-oxobutanoic acid + Thiamin diphosphate => 2-Methyl-1-hydroxypropyl-ThPP. 3-Methyl-2-oxobutanoic acid + Thiamin diphosphate <=> 2-Methyl-1-hydroxypropyl-ThPP + CO2 (R07599, EC 1.2.4.4). Catalysed by 2-oxoisovalerate dehydrogenase E1 component subunit alpha: Bckdha; 2-oxoisovalerate dehydrogenase E1 component subunit beta: Bckdhb.
2-Methyl-1-hydroxypropyl-ThPP + Enzyme N6-(lipoyl)lysine <=> [Dihydrolipoyllysine-residue (2-methylpropanoyl)transferase] S-(2-methylpropanoyl)dihydrolipoyllysine + Thiamin diphosphate (R07600, EC 1.2.4.4). Catalysed by 2-oxoisovalerate dehydrogenase E1 component subunit alpha: Bckdha; 2-oxoisovalerate dehydrogenase E1 component subunit beta: Bckdhb.
(S)-3-Methyl-2-oxopentanoic acid + Thiamin diphosphate => 2-Methyl-1-hydroxybutyl-ThPP. (S)-3-Methyl-2-oxopentanoic acid + Thiamin diphosphate <=> 2-Methyl-1-hydroxybutyl-ThPP + CO2 (R07603, EC 1.2.4.4). Catalysed by 2-oxoisovalerate dehydrogenase E1 component subunit alpha: Bckdha; 2-oxoisovalerate dehydrogenase E1 component subunit beta: Bckdhb.
Enzyme N6-(lipoyl)lysine + 2-Methyl-1-hydroxybutyl-ThPP => [Dihydrolipoyllysine-residue (2-methylpropanoyl)transferase] S-(2-methylbutanoyl)dihydrolipoyllysine + Thiamin diphosphate. 2-Methyl-1-hydroxybutyl-ThPP + Enzyme N6-(lipoyl)lysine <=> [Dihydrolipoyllysine-residue (2-methylpropanoyl)transferase] S-(2-methylbutanoyl)dihydrolipoyllysine + Thiamin diphosphate (R07604, EC 1.2.4.4). Catalysed by 2-oxoisovalerate dehydrogenase E1 component subunit alpha: Bckdha; 2-oxoisovalerate dehydrogenase E1 component subunit beta: Bckdhb.
[Dihydrolipoyllysine-residue (2-methylpropanoyl)transferase] S-(2-methylbutanoyl)dihydrolipoyllysine => (S)-2-Methylbutanoyl-CoA + Enzyme N6-(dihydrolipoyl)lysine. (S)-2-Methylbutanoyl-CoA + Enzyme N6-(dihydrolipoyl)lysine <=> CoA + [Dihydrolipoyllysine-residue (2-methylpropanoyl)transferase] S-(2-methylbutanoyl)dihydrolipoyllysine (R03174, EC 2.3.1.168). Catalysed by 2-oxoisovalerate dehydrogenase E2 component (dihydrolipoyl transacylase): Dbt.
(S)-2-Methylbutanoyl-CoA => 2-Methylbut-2-enoyl-CoA. (S)-2-Methylbutanoyl-CoA + Acceptor <=> 2-Methylbut-2-enoyl-CoA + Reduced acceptor (R03172, EC 1.3.8.1, 1.3.8.5, 1.3.8.7). Catalysed by butyryl-CoA dehydrogenase: Acads (11409); acyl-CoA dehydrogenase: Acadm; short-chain 2-methylacyl-CoA dehydrogenase: Acadsb (66885).
2-Methylbut-2-enoyl-CoA => (2S,3S)-3-Hydroxy-2-methylbutanoyl-CoA. (2S,3S)-3-Hydroxy-2-methylbutanoyl-CoA <=> 2-Methylbut-2-enoyl-CoA + H2O (R04204, EC 4.2.1.17). Catalysed by enoyl-CoA hydratase: Echs1 (93747); enoyl-CoA hydratase / 3-hydroxyacyl-CoA dehydrogenase / 3,2-trans-enoyl-CoA isomerase: Ehhadh (74147); enoyl-CoA hydratase / long-chain 3-hydroxyacyl-CoA dehydrogenase: Hadha (97212).
(2S,3S)-3-Hydroxy-2-methylbutanoyl-CoA <=> 2-Methylacetoacetyl-CoA. (2S,3S)-3-Hydroxy-2-methylbutanoyl-CoA + NAD+ <=> 2-Methylacetoacetyl-CoA + NADH + H+ (R04203, EC 1.1.1.178, 1.1.1.35). Catalysed by 3-hydroxyacyl-CoA dehydrogenase: Hadh (15107); enoyl-CoA hydratase / 3-hydroxyacyl-CoA dehydrogenase / 3,2-trans-enoyl-CoA isomerase: Ehhadh; 3-hydroxyacyl-CoA dehydrogenase / 3-hydroxy-2-methylbutyryl-CoA dehydrogenase: Hsd17b10 (15108).
2-Methylacetoacetyl-CoA => Propanoyl-CoA + Acetyl-CoA. Propanoyl-CoA + Acetyl-CoA <=> CoA + 2-Methylacetoacetyl-CoA (R00927, EC 2.3.1.16). Catalysed by acetyl-CoA acyltransferase 2: Acaa2 (52538); acetyl-CoA acyltransferase: Hadhb (231086); acetyl-CoA acyltransferase 1: Acaa1a (113868), Acaa1b (235674).
Acetyl-CoA <=> Acetoacetyl-CoA. 2 Acetyl-CoA <=> CoA + Acetoacetyl-CoA (R00238, EC 2.3.1.16, 2.3.1.9). Catalysed by acetyl-CoA C-acetyltransferase: Acat1 (110446), Acat2 (110460), Acat3 (224530); acetyl-CoA acyltransferase 2: Acaa2; acetyl-CoA acyltransferase: Hadhb; acetyl-CoA acyltransferase 1: Acaa1a, Acaa1b.
Acetyl-CoA + Acetoacetyl-CoA => (S)-3-Hydroxy-3-methylglutaryl-CoA. (S)-3-Hydroxy-3-methylglutaryl-CoA + CoA <=> Acetyl-CoA + H2O + Acetoacetyl-CoA (R01978, EC 2.3.3.10). Catalysed by hydroxymethylglutaryl-CoA synthase: Hmgcs2 (15360), Hmgcs1 (208715).
[Dihydrolipoyllysine-residue (2-methylpropanoyl)transferase] S-(2-methylpropanoyl)dihydrolipoyllysine => 2-Methylpropanoyl-CoA + Enzyme N6-(dihydrolipoyl)lysine. 2-Methylpropanoyl-CoA + Enzyme N6-(dihydrolipoyl)lysine <=> CoA + [Dihydrolipoyllysine-residue (2-methylpropanoyl)transferase] S-(2-methylpropanoyl)dihydrolipoyllysine (R02662, EC 2.3.1.168). Catalysed by 2-oxoisovalerate dehydrogenase E2 component (dihydrolipoyl transacylase): Dbt.
2-Methylpropanoyl-CoA => 2-Methylprop-2-enoyl-CoA. 2-Methylpropanoyl-CoA + Acceptor <=> 2-Methylprop-2-enoyl-CoA + Reduced acceptor (R02661, EC 1.3.8.1, 1.3.8.5, 1.3.8.7, 1.3.99.-). Catalysed by butyryl-CoA dehydrogenase: Acads; acyl-CoA dehydrogenase: Acadm; short-chain 2-methylacyl-CoA dehydrogenase: Acadsb; isobutyryl-CoA dehydrogenase: Acad8 (66948).
2-Methylprop-2-enoyl-CoA => (S)-3-Hydroxyisobutyryl-CoA. 2-Methylprop-2-enoyl-CoA + H2O <=> (S)-3-Hydroxyisobutyryl-CoA (R04224, EC 4.2.1.17). Catalysed by enoyl-CoA hydratase: Echs1; enoyl-CoA hydratase / 3-hydroxyacyl-CoA dehydrogenase / 3,2-trans-enoyl-CoA isomerase: Ehhadh; enoyl-CoA hydratase / long-chain 3-hydroxyacyl-CoA dehydrogenase: Hadha.
(S)-3-Hydroxyisobutyryl-CoA => (S)-3-Hydroxyisobutyrate. (S)-3-Hydroxyisobutyryl-CoA + H2O <=> CoA + (S)-3-Hydroxyisobutyrate (R05064, EC 3.1.2.4). Catalysed by 3-hydroxyisobutyryl-CoA hydrolase: Hibch (227095).
(S)-3-Hydroxyisobutyrate <=> (S)-Methylmalonate semialdehyde. (S)-3-Hydroxyisobutyrate + NAD+ <=> (S)-Methylmalonate semialdehyde + NADH + H+ (R05066, EC 1.1.1.31). Catalysed by 3-hydroxyisobutyrate dehydrogenase: Hibadh (58875).
(S)-Methylmalonate semialdehyde => Methylmalonate. (S)-Methylmalonate semialdehyde + NAD+ + H2O <=> Methylmalonate + NADH + H+ (R03869, EC 1.2.1.3). Catalysed by aldehyde dehydrogenase (NAD+): Aldh2 (11669), Aldh3a2 (11671), Aldh1b1 (72535); aldehyde dehydrogenase family 9 member A1: Aldh9a1 (56752); aldehyde dehydrogenase family 7 member A1: Aldh7a1 (110695).
Methylmalonate => (R)-Methylmalonyl-CoA. Methylmalonate + CoA + ATP <=> (R)-Methylmalonyl-CoA + AMP + Diphosphate (R03383, EC 6.2.1.-). Catalysed by malonyl-CoA/methylmalonyl-CoA synthetase: Acsf3 (257633).
(S)-Methylmalonate semialdehyde => Methylmalonate. Methylmalonate + Hydrogen peroxide <=> (S)-Methylmalonate semialdehyde + Oxygen + H2O (R03871, EC 1.2.3.1). Catalysed by aldehyde oxidase: Aox1 (11761), Aox2 (213043), Aox3 (71724), Aox4 (71872).
3-Methylcrotonyl-CoA <=> 3-Hydroxyisovaleryl-CoA. 3-Hydroxyisovaleryl-CoA <=> 3-Methylcrotonyl-CoA + H2O (R04137, EC 4.2.1.17). Catalysed by enoyl-CoA hydratase: Echs1; enoyl-CoA hydratase / 3-hydroxyacyl-CoA dehydrogenase / 3,2-trans-enoyl-CoA isomerase: Ehhadh; enoyl-CoA hydratase / long-chain 3-hydroxyacyl-CoA dehydrogenase: Hadha.
Acetoacetate <=> Acetoacetyl-CoA. Succinyl-CoA + Acetoacetate <=> Succinate + Acetoacetyl-CoA (R00410, EC 2.8.3.5). Catalysed by 3-oxoacid CoA-transferase: Oxct2b (353371), Oxct2a (64059), Oxct1 (67041).
Acetoacetate => Acetoacetyl-CoA. ATP + Acetoacetate + CoA <=> AMP + Diphosphate + Acetoacetyl-CoA (R01357, EC 6.2.1.16). Catalysed by acetoacetyl-CoA synthetase: Aacs (78894).
L-Valine <=> 3-Methyl-2-oxobutanoic acid. L-Valine + 2-Oxoglutarate <=> 3-Methyl-2-oxobutanoic acid + L-Glutamate (R01214, EC 2.6.1.42). Catalysed by branched-chain amino acid aminotransferase: Bcat1, Bcat2.
(R)-3-Amino-2-methylpropanoate <=> 2-Methyl-3-oxopropanoate. (R)-3-Amino-2-methylpropanoate + Pyruvate <=> 2-Methyl-3-oxopropanoate + L-Alanine (R02050, EC 2.6.1.40). Catalysed by alanine-glyoxylate transaminase / (R)-3-amino-2-methylpropionate-pyruvate transaminase: Agxt2 (268782).
2-Methyl-3-oxopropanoate => Propanoyl-CoA. 2-Methyl-3-oxopropanoate + CoA + NAD+ <=> Propanoyl-CoA + CO2 + NADH + H+ (R00922, EC 1.2.1.27). Catalysed by malonate-semialdehyde dehydrogenase (acetylating) / methylmalonate-semialdehyde dehydrogenase: Aldh6a1 (104776).
L-Isoleucine => (S)-3-Methyl-2-oxopentanoic acid. L-Isoleucine + H2O + Oxygen <=> (S)-3-Methyl-2-oxopentanoic acid + Ammonia + Hydrogen peroxide (R02197, EC 1.4.3.2). Catalysed by L-amino-acid oxidase: Il4i1b (100328588), Lao1 (100470), Il4i1 (14204), 4930438A08Rik (73988).
L-Isoleucine <=> (S)-3-Methyl-2-oxopentanoic acid. L-Isoleucine + 2-Oxoglutarate <=> (S)-3-Methyl-2-oxopentanoic acid + L-Glutamate (R02199, EC 2.6.1.42). Catalysed by branched-chain amino acid aminotransferase: Bcat1, Bcat2.
L-3-Aminoisobutanoate <=> (S)-Methylmalonate semialdehyde. L-3-Aminoisobutanoate + 2-Oxoglutarate <=> (S)-Methylmalonate semialdehyde + L-Glutamate (R04188, EC 2.6.1.22). Catalysed by 4-aminobutyrate aminotransferase / (S)-3-amino-2-methylpropionate transaminase: Abat (268860).

[Compounds on the reference map, across all species]
Acetyl-CoA; Thiamin diphosphate; Succinyl-CoA; Propanoyl-CoA; L-Leucine; 3-Methyl-2-oxobutanoic acid; Acetoacetate; L-Valine; 4-Methyl-2-oxopentanoate; Acetoacetyl-CoA; 2-Methyl-3-oxopropanoate; (S)-3-Hydroxy-3-methylglutaryl-CoA; L-Isoleucine; 2-Methylpropanoyl-CoA; (S)-3-Methyl-2-oxopentanoic acid; (S)-Methylmalonyl-CoA; (R)-3-Amino-2-methylpropanoate; (R)-Methylmalonyl-CoA; Methylmalonate; 3-Methylbutanoyl-CoA; 3-Methylcrotonyl-CoA; 3-Methylglutaconyl-CoA; L-3-Aminoisobutanoate; 2-Methylacetoacetyl-CoA; 2-Methylbut-2-enoyl-CoA; 2-Methylprop-2-enoyl-CoA; (2S,3S)-3-Hydroxy-2-methylbutanoyl-CoA; Branched chain fatty acid; 3-Hydroxyisovaleryl-CoA; (S)-3-Hydroxyisobutyryl-CoA; (S)-3-Hydroxyisobutyrate; (S)-Methylmalonate semialdehyde; Enzyme N6-(lipoyl)lysine; Enzyme N6-(dihydrolipoyl)lysine; 3-Methyl-1-hydroxybutyl-ThPP; [Dihydrolipoyllysine-residue (2-methylpropanoyl)transferase] S-(3-methylbutanoyl)dihydrolipoyllysine; 2-Methyl-1-hydroxypropyl-ThPP; [Dihydrolipoyllysine-residue (2-methylpropanoyl)transferase] S-(2-methylpropanoyl)dihydrolipoyllysine; 2-Methyl-1-hydroxybutyl-ThPP; [Dihydrolipoyllysine-residue (2-methylpropanoyl)transferase] S-(2-methylbutanoyl)dihydrolipoyllysine; (S)-2-Methylbutanoyl-CoA; 3-Hydroxyisovalerate

[Modules complete in this genome]
Leucine degradation, leucine => acetoacetate + acetyl-CoA (M00036)
Propanoyl-CoA metabolism, propanoyl-CoA => succinyl-CoA (M00741)

[Related pathways]
Citrate cycle (TCA cycle); Pyrimidine metabolism; Valine, leucine and isoleucine biosynthesis; Propanoate metabolism; Terpenoid backbone biosynthesis
